# Scn2a
Organism: Rattus norvegicus (translated from human by orthology)
Evidence: text mining, prediction, high-throughput screens or automatic expansion of pathway diagrams; not curated as such by hand
Identifier: P04775
Protein name: Sodium channel protein type 2 subunit alpha

Text-mined or predicted regulation:
- Phosphorylation at Ser610 by Rps6ka3 [KEA; PMID 17570479]